Organism: Ceratophyllum demersum
Source: MapMan bin assignment (PLAZA 5.0)

Plastidial (24):
CDE10G1271, CDE09G0456, CDE04G1917, CDE09G0710, CDE08G1484, CDE04G1243, CDE05G2673, CDE07G2071, CDE11G0261, CDE06G0996, CDE02G1867, CDE09G1423, CDE04G1903, CDE04G0840, CDE06G1245, CDE08G1349, CDE04G1953, CDE06G1140, CDE07G1306, CDE08G1645, CDE02G2232, CDE02G1188, CDE12G0957, CDE01G0375

Mitochondrial (20):
CDE01G0187, CDE02G0303, CDE02G0382, CDE02G1372, CDE02G1611, CDE03G0059, CDE04G0992, CDE04G2662, CDE05G1847, CDE05G2135, CDE05G2407, CDE06G1020, CDE06G1879, CDE07G0739, CDE10G0524, CDE10G0781, CDE10G1164, CDE10G1349, CDE11G0149, CDE12G0679

MapMan bin: RNA processing > organelle machinery > pre-mRNA splicing
Identifier: 16.11.4
Parent bin: RNA processing > organelle machinery
Child terms with annotated genes: RNA processing > organelle machinery > pre-mRNA splicing > plastidial RNA splicing (24); RNA processing > organelle machinery > pre-mRNA splicing > mitochondrial RNA splicing (20)
